# Terpenoid backbone biosynthesis - Vibrio harveyi
KEGG pathway vhr00900
Organism: Vibrio harveyi (Prokaryotes > Bacteria > other Gammaproteobacteria > Vibrio)
Derived from the reference map by orthology, which does not show that the pathway is active here.
Class: Metabolism > Metabolism of terpenoids and polyketides

C5 isoprenoid biosynthesis, non-mevalonate pathway (module M00096, complete in this genome):
1) D-Glyceraldehyde 3-phosphate + Pyruvate <=> 1-Deoxy-D-xylulose 5-phosphate. Pyruvate + D-Glyceraldehyde 3-phosphate <=> 1-Deoxy-D-xylulose 5-phosphate + CO2 (R05636, EC 2.2.1.7). Catalysed by 1-deoxy-D-xylulose-5-phosphate synthase: AL538_12885.
2) 1-Deoxy-D-xylulose 5-phosphate => 2-C-Methyl-D-erythritol 4-phosphate. 2-C-Methyl-D-erythritol 4-phosphate + NADP+ <=> 1-Deoxy-D-xylulose 5-phosphate + NADPH + H+ (R05688, EC 1.1.1.267). Catalysed by 1-deoxy-D-xylulose-5-phosphate reductoisomerase: AL538_05445.
3) 2-C-Methyl-D-erythritol 4-phosphate => 4-(Cytidine 5'-diphospho)-2-C-methyl-D-erythritol. 2-C-Methyl-D-erythritol 4-phosphate + CTP <=> 4-(Cytidine 5'-diphospho)-2-C-methyl-D-erythritol + Diphosphate (R05633, EC 2.7.7.60). Catalysed by 2-C-methyl-D-erythritol 4-phosphate cytidylyltransferase: AL538_06735.
4) 4-(Cytidine 5'-diphospho)-2-C-methyl-D-erythritol => 2-Phospho-4-(cytidine 5'-diphospho)-2-C-methyl-D-erythritol. 4-(Cytidine 5'-diphospho)-2-C-methyl-D-erythritol + ATP <=> 2-Phospho-4-(cytidine 5'-diphospho)-2-C-methyl-D-erythritol + ADP (R05634, EC 2.7.1.148). Catalysed by 4-diphosphocytidyl-2-C-methyl-D-erythritol kinase: AL538_13255.
5) 2-Phospho-4-(cytidine 5'-diphospho)-2-C-methyl-D-erythritol => 2-C-Methyl-D-erythritol 2,4-cyclodiphosphate. 2-Phospho-4-(cytidine 5'-diphospho)-2-C-methyl-D-erythritol <=> 2-C-Methyl-D-erythritol 2,4-cyclodiphosphate + CMP (R05637, EC 4.6.1.12). Catalysed by 2-C-methyl-D-erythritol 2,4-cyclodiphosphate synthase: AL538_06730.
6) 2-C-Methyl-D-erythritol 2,4-cyclodiphosphate => 1-Hydroxy-2-methyl-2-butenyl 4-diphosphate. 2-C-Methyl-D-erythritol 2,4-cyclodiphosphate + 2 Reduced ferredoxin <=> 1-Hydroxy-2-methyl-2-butenyl 4-diphosphate + H2O + 2 Oxidized ferredoxin (R08689, EC 1.17.7.1). Catalysed by (E)-4-hydroxy-3-methylbut-2-enyl-diphosphate synthase: AL538_12405. Alternatively: 1-Hydroxy-2-methyl-2-butenyl 4-diphosphate + H2O + Oxidized flavodoxin <=> 2-C-Methyl-D-erythritol 2,4-cyclodiphosphate + Reduced flavodoxin (R10859, EC 1.17.7.3). Catalysed by (E)-4-hydroxy-3-methylbut-2-enyl-diphosphate synthase: AL538_12405.
7) 1-Hydroxy-2-methyl-2-butenyl 4-diphosphate => Isopentenyl diphosphate. 1-Hydroxy-2-methyl-2-butenyl 4-diphosphate + 2 Reduced ferredoxin + 2 H+ <=> Isopentenyl diphosphate + 2 Oxidized ferredoxin + H2O (R05884, EC 1.17.7.4). Catalysed by 4-hydroxy-3-methylbut-2-en-1-yl diphosphate reductase: AL538_12010.
8) Isopentenyl diphosphate <=> Dimethylallyl diphosphate (R01123, EC 5.3.3.2). Catalysed by isopentenyl-diphosphate Delta-isomerase: AL538_21100.

C10-C20 isoprenoid biosynthesis, bacteria (module M00364, complete in this genome):
1) Dimethylallyl diphosphate + Isopentenyl diphosphate => Geranyl diphosphate. Dimethylallyl diphosphate + Isopentenyl diphosphate <=> Diphosphate + Geranyl diphosphate (R01658, EC 2.5.1.1). Catalysed by farnesyl diphosphate synthase: AL538_12890.
2) Geranyl diphosphate + Isopentenyl diphosphate => trans,trans-Farnesyl diphosphate. Geranyl diphosphate + Isopentenyl diphosphate <=> Diphosphate + trans,trans-Farnesyl diphosphate (R02003, EC 2.5.1.10). Catalysed by farnesyl diphosphate synthase: AL538_12890.
3) trans,trans-Farnesyl diphosphate + Isopentenyl diphosphate => Geranylgeranyl diphosphate. Reaction R02061. No gene is listed for this step.

Further reactions:
  Acetyl-CoA <=> Acetoacetyl-CoA. 2 Acetyl-CoA <=> CoA + Acetoacetyl-CoA (R00238, EC 2.3.1.9). Catalysed by acetyl-CoA C-acetyltransferase: AL538_22640, AL538_23665, AL538_18445.
  (S)-3-Hydroxy-3-methylglutaryl-CoA => (R)-Mevalonate. (R)-Mevalonate + CoA + 2 NADP+ <=> (S)-3-Hydroxy-3-methylglutaryl-CoA + 2 NADPH + 2 H+ (R02082, EC 1.1.1.34). Catalysed by hydroxymethylglutaryl-CoA reductase (NADPH): AL538_24540.
  trans-Anhydromevalonate 5-phosphate => Isopentenyl phosphate. trans-Anhydromevalonate 5-phosphate <=> Isopentenyl phosphate + CO2 (R12895, EC 4.1.1.126). Catalysed by flavin prenyltransferase: AL538_11100.
  1-Hydroxy-2-methyl-2-butenyl 4-diphosphate => Dimethylallyl diphosphate. Dimethylallyl diphosphate + 2 Oxidized ferredoxin + H2O <=> 1-Hydroxy-2-methyl-2-butenyl 4-diphosphate + 2 Reduced ferredoxin + 2 H+ (R08210, EC 1.17.7.4). Catalysed by 4-hydroxy-3-methylbut-2-en-1-yl diphosphate reductase: AL538_12010.
  trans,trans-Farnesyl diphosphate => di-trans,poly-cis-Undecaprenyl diphosphate. trans,trans-Farnesyl diphosphate + 8 Isopentenyl diphosphate <=> di-trans,poly-cis-Undecaprenyl diphosphate + 8 Diphosphate (R06447, EC 2.5.1.31). Catalysed by undecaprenyl diphosphate synthase: AL538_05455.
  trans,trans-Farnesyl diphosphate => all-trans-Octaprenyl diphosphate. trans,trans-Farnesyl diphosphate + 5 Isopentenyl diphosphate <=> all-trans-Octaprenyl diphosphate + 5 Diphosphate (R09248, EC 2.5.1.90). Catalysed by octaprenyl-diphosphate synthase: AL538_11150.

Modules complete in this genome:
  C10-C20 isoprenoid biosynthesis, bacteria (M00364)
  C5 isoprenoid biosynthesis, non-mevalonate pathway (M00096)
